Butanoate metabolism in Desulforamulus reducens MI-1

Class: Lipid metabolism. Proteins placed by automatic annotation (unreviewed entries).

Member. Genes: Dred_0352 (A4J1E7), Dred_0382 (A4J1H7), Dred_1489 (A4J4L6), Dred_1785 (A4J5F7)
  butanoate + acetyl-CoA = butanoyl-CoA + acetate [RHEA:30071]
Other members. Genes: Dred_1890 (A4J5Q9)
